Lysine degradation - Zobellia galactanivorans
KEGG pathway zga00310
Organism: Zobellia galactanivorans (Prokaryotes > Bacteria > Bacteroidota > Zobellia)
Derived from the reference map by orthology, which does not show that the pathway is active here.
Class: Metabolism > Amino acid metabolism

Reactions:
- 5-Oxopentanoate <=> Glutarate. 5-Oxopentanoate + NAD+ + H2O <=> Glutarate + NADH + H+ (R02401, EC 1.2.1.20). Catalysed by succinate-semialdehyde dehydrogenase / glutarate-semialdehyde dehydrogenase: aldA (ZOBELLIA_3155), gabD (ZOBELLIA_4145).
- Glutaryl-CoA => Crotonoyl-CoA. Glutaryl-CoA + Electron-transferring flavoprotein <=> Crotonoyl-CoA + Reduced electron-transferring flavoprotein + CO2 (R02488, EC 1.3.8.6). Catalysed by glutaryl-CoA dehydrogenase: gcdH (ZOBELLIA_2173).
- Acetoacetyl-CoA => Acetyl-CoA. 2 Acetyl-CoA <=> CoA + Acetoacetyl-CoA (R00238, EC 2.3.1.9). Catalysed by acetyl-CoA C-acetyltransferase: thlA (ZOBELLIA_465).
- L-2-Aminoadipate 6-semialdehyde <=> L-2-Aminoadipate (R13037). Catalysed by L-aminoadipate-semialdehyde dehydrogenase: pcdA (ZOBELLIA_1480).
- [Dihydrolipoyllysine-residue succinyltransferase] S-glutaryldihydrolipoyllysine => Glutaryl-CoA. Glutaryl-CoA + Enzyme N6-(dihydrolipoyl)lysine <=> CoA + [Dihydrolipoyllysine-residue succinyltransferase] S-glutaryldihydrolipoyllysine (R02571, EC 2.3.1.61). Catalysed by 2-oxoglutarate dehydrogenase E2 component (dihydrolipoamide succinyltransferase): sucB (ZOBELLIA_2327), bfmBAB (ZOBELLIA_600).
- Enzyme N6-(dihydrolipoyl)lysine => Enzyme N6-(lipoyl)lysine. Enzyme N6-(dihydrolipoyl)lysine + NAD+ <=> Enzyme N6-(lipoyl)lysine + NADH + H+ (R07618, EC 1.8.1.4). Catalysed by dihydrolipoyl dehydrogenase: pdhD (ZOBELLIA_4607), bfmBC (ZOBELLIA_523).
- 4-Trimethylammoniobutanal => 4-Trimethylammoniobutanoate. 4-Trimethylammoniobutanal + NAD+ + H2O <=> 4-Trimethylammoniobutanoate + NADH + H+ (R03283, EC 1.2.1.3). Catalysed by aldehyde dehydrogenase (NAD+): ZOBELLIA_4481.
